Pentose and glucuronate interconversion in Franzmannia pantelleriensis

Class: Carbohydrate metabolism. Proteins placed by automatic annotation (unreviewed entries).

Member: mannonate dehydratase (EC 4.2.1.8). Genes: uxuA (SAMN05192555_103276, A0A1G9IT80)
  D-mannonate = 2-dehydro-3-deoxy-D-gluconate + H2O [RHEA:20097]
